Organism: Mycolicibacterium aromaticivorans JS19b1 = JCM 16368. Proteins placed by automatic annotation (unreviewed entries).

Sub-pathway: 2-amino-4-hydroxy-6-hydroxymethyl-7,8-dihydropteridine diphosphate from 7,8-dihydroneopterin triphosphate
Step 3 of 4: dihydroneopterin aldolase (EC 4.1.2.25); 7,8-dihydroneopterin oxygenase (EC 1.13.11.81). Genes: Y900_010730 (A0A064CKT2)
  7,8-dihydroneopterin = 6-hydroxymethyl-7,8-dihydropterin + glycolaldehyde [RHEA:10540]
  7,8-dihydroneopterin + O2 = 7,8-dihydroxanthopterin + glycolaldehyde + formate + H(+) [RHEA:45332]
Step 4 of 4: 2-amino-4-hydroxy-6-hydroxymethyldihydropteridine diphosphokinase (EC 2.7.6.3). Genes: Y900_010725 (A0A064CIA9)
  6-hydroxymethyl-7,8-dihydropterin + ATP = (7,8-dihydropterin-6-yl)methyl diphosphate + AMP + H(+) [RHEA:11412]

Sub-pathway: 5,6,7,8-tetrahydrofolate from 7,8-dihydrofolate
Step 1 of 1: dihydrofolate reductase (EC 1.5.1.3). Genes: Y900_002800 (A0A064CBA9)
  (6S)-5,6,7,8-tetrahydrofolate + NADP(+) = 7,8-dihydrofolate + NADPH + H(+) [RHEA:15009]

Not placed at a step:
Other members. Genes: Y900_019425 (A0A064CQN9)

Pathway: tetrahydrofolate biosynthesis (cofactor biosynthesis) in Mycolicibacterium aromaticivorans JS19b1 = JCM 16368.
